Pectin degradation in Lachnospira multipara

Class: Glycan metabolism. Proteins placed by automatic annotation (unreviewed entries).

Sub-pathway: 2-dehydro-3-deoxy-D-gluconate from pectin
Step 1 of 5: pectinesterase (EC 3.1.1.11). Genes: SAMN05216537_101281 (A0A1H5RTI5)
  [(1->4)-alpha-D-galacturonosyl methyl ester](n) + n H2O = [(1->4)-alpha-D-galacturonosyl](n) + n methanol + n H(+) [RHEA:22380]
Step 4 of 5: 5-dehydro-4-deoxy-D-glucuronate isomerase (EC 5.3.1.17). Genes: kduI (SAMN05216537_101199, A0A1H5RNW1)
  5-dehydro-4-deoxy-D-glucuronate = 3-deoxy-D-glycero-2,5-hexodiulosonate [RHEA:23896]
